A KEGG organism pathway
Organism: Thermoclostridium stercorarium subsp. stercorarium DSM 8532 (Prokaryotes > Bacteria > Clostridia > Thermoclostridium)
The steps and any description are KEGG's general ones. This genome's genes are matched to them by orthology.

Genes
  Clst_2450: UDP-N-acetylmuramyl pentapeptide phosphotransferase [K02851; EC 2.7.8.33, 2.7.8.35]

This pathway is O-Antigen repeat unit biosynthesis - Thermoclostridium stercorarium subsp. stercorarium DSM 8532.
KEGG pathway csd00542
Class: Metabolism > Glycan biosynthesis and metabolism

O-antigen is a repetitive glycan polymer synthesized as the most variable part in the lipopolysaccharide (LPS) biosynthesis (map00541). Structural diversity of O-antigen repeat units results from genetic diversity as summarized here for completely sequenced Escherichia coli genomes, many of which are for pathogenic strains.
